ecHumanGEM (ecModels, model): Glycerolipid metabolism (part 2 of 2)
Organism: Homo sapiens
424 reactions and 68 genes.

- 1.4172e-07 prot_Q86UL3 + pmet_HMR_0520 => 1-acylglycerol-3P-hexacosa + CoA in the cytosol. (No3), encoded by GPAT4.
- 1.4172e-07 prot_Q6NUI2 + pmet_HMR_0520 => 1-acylglycerol-3P-hexacosa + CoA in the cytosol. (No4), encoded by GPAT2.
- hexacosenoyl-CoA + sn-glycerol-3-phosphate => pmet_HMR_0521 in the cytosol. (arm), encoded by GPAM or GPAT3 or GPAT4 or GPAT2.
- 1.4172e-07 prot_Q9HCL2 + pmet_HMR_0521 => 1-acylglycerol-3P-hexecose + CoA in the cytosol. (No1), encoded by GPAM.
- 1.4172e-07 prot_Q53EU6 + pmet_HMR_0521 => 1-acylglycerol-3P-hexecose + CoA in the cytosol. (No2), encoded by GPAT3.
- 1.4172e-07 prot_Q86UL3 + pmet_HMR_0521 => 1-acylglycerol-3P-hexecose + CoA in the cytosol. (No3), encoded by GPAT4.
- 1.4172e-07 prot_Q6NUI2 + pmet_HMR_0521 => 1-acylglycerol-3P-hexecose + CoA in the cytosol. (No4), encoded by GPAT2.
- linolenoyl-CoA + sn-glycerol-3-phosphate => pmet_HMR_0522 in the cytosol. (arm), encoded by GPAM or GPAT3 or GPAT4 or GPAT2.
- 1.4172e-07 prot_Q9HCL2 + pmet_HMR_0522 => 1-acylglycerol-3P-linolen + CoA in the cytosol. (No1), encoded by GPAM.
- 1.4172e-07 prot_Q53EU6 + pmet_HMR_0522 => 1-acylglycerol-3P-linolen + CoA in the cytosol. (No2), encoded by GPAT3.
- 1.4172e-07 prot_Q86UL3 + pmet_HMR_0522 => 1-acylglycerol-3P-linolen + CoA in the cytosol. (No3), encoded by GPAT4.
- 1.4172e-07 prot_Q6NUI2 + pmet_HMR_0522 => 1-acylglycerol-3P-linolen + CoA in the cytosol. (No4), encoded by GPAT2.
- (6Z,9Z,12Z,15Z)-octadecatetraenoyl-CoA + sn-glycerol-3-phosphate => pmet_HMR_0523 in the cytosol. (arm), encoded by GPAM or GPAT3 or GPAT4 or GPAT2.
- 1.4172e-07 prot_Q9HCL2 + pmet_HMR_0523 => 1-acylglycerol-3P-6,9,12,15-octa + CoA in the cytosol. (No1), encoded by GPAM.
- 1.4172e-07 prot_Q53EU6 + pmet_HMR_0523 => 1-acylglycerol-3P-6,9,12,15-octa + CoA in the cytosol. (No2), encoded by GPAT3.
- 1.4172e-07 prot_Q86UL3 + pmet_HMR_0523 => 1-acylglycerol-3P-6,9,12,15-octa + CoA in the cytosol. (No3), encoded by GPAT4.
- 1.4172e-07 prot_Q6NUI2 + pmet_HMR_0523 => 1-acylglycerol-3P-6,9,12,15-octa + CoA in the cytosol. (No4), encoded by GPAT2.
- (8Z,11Z,14Z,17Z)-eicosatetraenoyl-CoA + sn-glycerol-3-phosphate => pmet_HMR_0524 in the cytosol. (arm), encoded by GPAM or GPAT3 or GPAT4 or GPAT2.
- 1.4172e-07 prot_Q9HCL2 + pmet_HMR_0524 => 1-acylglycerol-3P-8,11,14,17-eico + CoA in the cytosol. (No1), encoded by GPAM.
- 1.4172e-07 prot_Q53EU6 + pmet_HMR_0524 => 1-acylglycerol-3P-8,11,14,17-eico + CoA in the cytosol. (No2), encoded by GPAT3.
- 1.4172e-07 prot_Q86UL3 + pmet_HMR_0524 => 1-acylglycerol-3P-8,11,14,17-eico + CoA in the cytosol. (No3), encoded by GPAT4.
- 1.4172e-07 prot_Q6NUI2 + pmet_HMR_0524 => 1-acylglycerol-3P-8,11,14,17-eico + CoA in the cytosol. (No4), encoded by GPAT2.
- (5Z,8Z,11Z,14Z,17Z)-eicosapentaenoyl-CoA + sn-glycerol-3-phosphate => pmet_HMR_0525 in the cytosol. (arm), encoded by GPAM or GPAT3 or GPAT4 or GPAT2.
- 1.4172e-07 prot_Q9HCL2 + pmet_HMR_0525 => 1-acylglycerol-3P-5,8,11,14,17-eico + CoA in the cytosol. (No1), encoded by GPAM.
- 1.4172e-07 prot_Q53EU6 + pmet_HMR_0525 => 1-acylglycerol-3P-5,8,11,14,17-eico + CoA in the cytosol. (No2), encoded by GPAT3.
- 1.4172e-07 prot_Q86UL3 + pmet_HMR_0525 => 1-acylglycerol-3P-5,8,11,14,17-eico + CoA in the cytosol. (No3), encoded by GPAT4.
- 1.4172e-07 prot_Q6NUI2 + pmet_HMR_0525 => 1-acylglycerol-3P-5,8,11,14,17-eico + CoA in the cytosol. (No4), encoded by GPAT2.
- (7Z,10Z,13Z,16Z,19Z)-docosapentaenoyl-CoA + sn-glycerol-3-phosphate => pmet_HMR_0526 in the cytosol. (arm), encoded by GPAM or GPAT3 or GPAT4 or GPAT2.
- 1.4172e-07 prot_Q9HCL2 + pmet_HMR_0526 => 1-acylglycerol-3P-7,10,13,16,19-docosa + CoA in the cytosol. (No1), encoded by GPAM.
- 1.4172e-07 prot_Q53EU6 + pmet_HMR_0526 => 1-acylglycerol-3P-7,10,13,16,19-docosa + CoA in the cytosol. (No2), encoded by GPAT3.
- 1.4172e-07 prot_Q86UL3 + pmet_HMR_0526 => 1-acylglycerol-3P-7,10,13,16,19-docosa + CoA in the cytosol. (No3), encoded by GPAT4.
- 1.4172e-07 prot_Q6NUI2 + pmet_HMR_0526 => 1-acylglycerol-3P-7,10,13,16,19-docosa + CoA in the cytosol. (No4), encoded by GPAT2.
- (9Z,12Z,15Z,18Z,21Z)-tetracosapentaenoyl-CoA + sn-glycerol-3-phosphate => pmet_HMR_0527 in the cytosol. (arm), encoded by GPAM or GPAT3 or GPAT4 or GPAT2.
- 1.4172e-07 prot_Q9HCL2 + pmet_HMR_0527 => 1-acylglycerol-3P-9,12,15,18,21-tetra + CoA in the cytosol. (No1), encoded by GPAM.
- 1.4172e-07 prot_Q53EU6 + pmet_HMR_0527 => 1-acylglycerol-3P-9,12,15,18,21-tetra + CoA in the cytosol. (No2), encoded by GPAT3.
- 1.4172e-07 prot_Q86UL3 + pmet_HMR_0527 => 1-acylglycerol-3P-9,12,15,18,21-tetra + CoA in the cytosol. (No3), encoded by GPAT4.
- 1.4172e-07 prot_Q6NUI2 + pmet_HMR_0527 => 1-acylglycerol-3P-9,12,15,18,21-tetra + CoA in the cytosol. (No4), encoded by GPAT2.
- (6Z,9Z,12Z,15Z,18Z,21Z)-tetracosahexaenoyl-CoA + sn-glycerol-3-phosphate => pmet_HMR_0528 in the cytosol. (arm), encoded by GPAM or GPAT3 or GPAT4 or GPAT2.
- 1.4172e-07 prot_Q9HCL2 + pmet_HMR_0528 => 1-acylglycerol-3P-6,9,12,15,18,21-tetra + CoA in the cytosol. (No1), encoded by GPAM.
- 1.4172e-07 prot_Q53EU6 + pmet_HMR_0528 => 1-acylglycerol-3P-6,9,12,15,18,21-tetra + CoA in the cytosol. (No2), encoded by GPAT3.
- 1.4172e-07 prot_Q86UL3 + pmet_HMR_0528 => 1-acylglycerol-3P-6,9,12,15,18,21-tetra + CoA in the cytosol. (No3), encoded by GPAT4.
- 1.4172e-07 prot_Q6NUI2 + pmet_HMR_0528 => 1-acylglycerol-3P-6,9,12,15,18,21-tetra + CoA in the cytosol. (No4), encoded by GPAT2.
- (4Z,7Z,10Z,13Z,16Z,19Z)-docosahexaenoyl-CoA + sn-glycerol-3-phosphate => pmet_HMR_0529 in the cytosol. (arm), encoded by GPAM or GPAT3 or GPAT4 or GPAT2.
- 1.4172e-07 prot_Q9HCL2 + pmet_HMR_0529 => 1-acylglycerol-3P-4,7,10,13,16,19-doco + CoA in the cytosol. (No1), encoded by GPAM.
- 1.4172e-07 prot_Q53EU6 + pmet_HMR_0529 => 1-acylglycerol-3P-4,7,10,13,16,19-doco + CoA in the cytosol. (No2), encoded by GPAT3.
- 1.4172e-07 prot_Q86UL3 + pmet_HMR_0529 => 1-acylglycerol-3P-4,7,10,13,16,19-doco + CoA in the cytosol. (No3), encoded by GPAT4.
- 1.4172e-07 prot_Q6NUI2 + pmet_HMR_0529 => 1-acylglycerol-3P-4,7,10,13,16,19-doco + CoA in the cytosol. (No4), encoded by GPAT2.
- (11Z,14Z,17Z)-eicosatrienoyl-CoA + sn-glycerol-3-phosphate => pmet_HMR_0530 in the cytosol. (arm), encoded by GPAM or GPAT3 or GPAT4 or GPAT2.
- 1.4172e-07 prot_Q9HCL2 + pmet_HMR_0530 => 1-acylglycerol-3P-11,14,17-eico + CoA in the cytosol. (No1), encoded by GPAM.
- 1.4172e-07 prot_Q53EU6 + pmet_HMR_0530 => 1-acylglycerol-3P-11,14,17-eico + CoA in the cytosol. (No2), encoded by GPAT3.
- 1.4172e-07 prot_Q86UL3 + pmet_HMR_0530 => 1-acylglycerol-3P-11,14,17-eico + CoA in the cytosol. (No3), encoded by GPAT4.
- 1.4172e-07 prot_Q6NUI2 + pmet_HMR_0530 => 1-acylglycerol-3P-11,14,17-eico + CoA in the cytosol. (No4), encoded by GPAT2.
- 13,16,19-docosatrienoyl-CoA + sn-glycerol-3-phosphate => pmet_HMR_0531 in the cytosol. (arm), encoded by GPAM or GPAT3 or GPAT4 or GPAT2.
- 1.4172e-07 prot_Q9HCL2 + pmet_HMR_0531 => 1-acylglycerol-3P-13,16,19-doco + CoA in the cytosol. (No1), encoded by GPAM.
- 1.4172e-07 prot_Q53EU6 + pmet_HMR_0531 => 1-acylglycerol-3P-13,16,19-doco + CoA in the cytosol. (No2), encoded by GPAT3.
- 1.4172e-07 prot_Q86UL3 + pmet_HMR_0531 => 1-acylglycerol-3P-13,16,19-doco + CoA in the cytosol. (No3), encoded by GPAT4.
- 1.4172e-07 prot_Q6NUI2 + pmet_HMR_0531 => 1-acylglycerol-3P-13,16,19-doco + CoA in the cytosol. (No4), encoded by GPAT2.
- 10,13,16,19-docosatetraenoyl-CoA + sn-glycerol-3-phosphate => pmet_HMR_0532 in the cytosol. (arm), encoded by GPAM or GPAT3 or GPAT4 or GPAT2.
- 1.4172e-07 prot_Q9HCL2 + pmet_HMR_0532 => 1-acylglycerol-3P-10,13,16,19-doco + CoA in the cytosol. (No1), encoded by GPAM.
- 1.4172e-07 prot_Q53EU6 + pmet_HMR_0532 => 1-acylglycerol-3P-10,13,16,19-doco + CoA in the cytosol. (No2), encoded by GPAT3.
- 1.4172e-07 prot_Q86UL3 + pmet_HMR_0532 => 1-acylglycerol-3P-10,13,16,19-doco + CoA in the cytosol. (No3), encoded by GPAT4.
- 1.4172e-07 prot_Q6NUI2 + pmet_HMR_0532 => 1-acylglycerol-3P-10,13,16,19-doco + CoA in the cytosol. (No4), encoded by GPAT2.
- 12,15,18,21-tetracosatetraenoyl-CoA + sn-glycerol-3-phosphate => pmet_HMR_0533 in the cytosol. (arm), encoded by GPAM or GPAT3 or GPAT4 or GPAT2.
- 1.4172e-07 prot_Q9HCL2 + pmet_HMR_0533 => 1-acylglycerol-3P-12,15,18,21-tetra + CoA in the cytosol. (No1), encoded by GPAM.
- 1.4172e-07 prot_Q53EU6 + pmet_HMR_0533 => 1-acylglycerol-3P-12,15,18,21-tetra + CoA in the cytosol. (No2), encoded by GPAT3.
- 1.4172e-07 prot_Q86UL3 + pmet_HMR_0533 => 1-acylglycerol-3P-12,15,18,21-tetra + CoA in the cytosol. (No3), encoded by GPAT4.
- 1.4172e-07 prot_Q6NUI2 + pmet_HMR_0533 => 1-acylglycerol-3P-12,15,18,21-tetra + CoA in the cytosol. (No4), encoded by GPAT2.
- linoleoyl-CoA + sn-glycerol-3-phosphate => pmet_HMR_0534 in the cytosol. (arm), encoded by GPAM or GPAT3 or GPAT4 or GPAT2.
- 1.4172e-07 prot_Q9HCL2 + pmet_HMR_0534 => 1-acylglycerol-3P-lin + CoA in the cytosol. (No1), encoded by GPAM.
- 1.4172e-07 prot_Q53EU6 + pmet_HMR_0534 => 1-acylglycerol-3P-lin + CoA in the cytosol. (No2), encoded by GPAT3.
- 1.4172e-07 prot_Q86UL3 + pmet_HMR_0534 => 1-acylglycerol-3P-lin + CoA in the cytosol. (No3), encoded by GPAT4.
- 1.4172e-07 prot_Q6NUI2 + pmet_HMR_0534 => 1-acylglycerol-3P-lin + CoA in the cytosol. (No4), encoded by GPAT2.
- gamma-linolenoyl-CoA + sn-glycerol-3-phosphate => pmet_HMR_0535 in the cytosol. (arm), encoded by GPAM or GPAT3 or GPAT4 or GPAT2.
- 1.4172e-07 prot_Q9HCL2 + pmet_HMR_0535 => 1-acylglycerol-3P-gamma-lin + CoA in the cytosol. (No1), encoded by GPAM.
- 1.4172e-07 prot_Q53EU6 + pmet_HMR_0535 => 1-acylglycerol-3P-gamma-lin + CoA in the cytosol. (No2), encoded by GPAT3.
- 1.4172e-07 prot_Q86UL3 + pmet_HMR_0535 => 1-acylglycerol-3P-gamma-lin + CoA in the cytosol. (No3), encoded by GPAT4.
- 1.4172e-07 prot_Q6NUI2 + pmet_HMR_0535 => 1-acylglycerol-3P-gamma-lin + CoA in the cytosol. (No4), encoded by GPAT2.
- dihomo-gamma-linolenoyl-CoA + sn-glycerol-3-phosphate => pmet_HMR_0536 in the cytosol. (arm), encoded by GPAM or GPAT3 or GPAT4 or GPAT2.
- 1.4172e-07 prot_Q9HCL2 + pmet_HMR_0536 => 1-acylglycerol-3P-dihomo-gamma + CoA in the cytosol. (No1), encoded by GPAM.
- 1.4172e-07 prot_Q53EU6 + pmet_HMR_0536 => 1-acylglycerol-3P-dihomo-gamma + CoA in the cytosol. (No2), encoded by GPAT3.
- 1.4172e-07 prot_Q86UL3 + pmet_HMR_0536 => 1-acylglycerol-3P-dihomo-gamma + CoA in the cytosol. (No3), encoded by GPAT4.
- 1.4172e-07 prot_Q6NUI2 + pmet_HMR_0536 => 1-acylglycerol-3P-dihomo-gamma + CoA in the cytosol. (No4), encoded by GPAT2.
- arachidonyl-CoA + sn-glycerol-3-phosphate => pmet_HMR_0537 in the cytosol. (arm), encoded by GPAM or GPAT3 or GPAT4 or GPAT2.
- 1.4172e-07 prot_Q9HCL2 + pmet_HMR_0537 => 1-acylglycerol-3P-arach + CoA in the cytosol. (No1), encoded by GPAM.
- 1.4172e-07 prot_Q53EU6 + pmet_HMR_0537 => 1-acylglycerol-3P-arach + CoA in the cytosol. (No2), encoded by GPAT3.
- 1.4172e-07 prot_Q86UL3 + pmet_HMR_0537 => 1-acylglycerol-3P-arach + CoA in the cytosol. (No3), encoded by GPAT4.
- 1.4172e-07 prot_Q6NUI2 + pmet_HMR_0537 => 1-acylglycerol-3P-arach + CoA in the cytosol. (No4), encoded by GPAT2.
- (7Z,10Z,13Z,16Z)-docosatetraenoyl-CoA + sn-glycerol-3-phosphate => pmet_HMR_0538 in the cytosol. (arm), encoded by GPAM or GPAT3 or GPAT4 or GPAT2.
- 1.4172e-07 prot_Q9HCL2 + pmet_HMR_0538 => 1-acylglycerol-3P-7,10,13,16-docosa + CoA in the cytosol. (No1), encoded by GPAM.
- 1.4172e-07 prot_Q53EU6 + pmet_HMR_0538 => 1-acylglycerol-3P-7,10,13,16-docosa + CoA in the cytosol. (No2), encoded by GPAT3.
- 1.4172e-07 prot_Q86UL3 + pmet_HMR_0538 => 1-acylglycerol-3P-7,10,13,16-docosa + CoA in the cytosol. (No3), encoded by GPAT4.
- 1.4172e-07 prot_Q6NUI2 + pmet_HMR_0538 => 1-acylglycerol-3P-7,10,13,16-docosa + CoA in the cytosol. (No4), encoded by GPAT2.
- (9Z,12Z,15Z,18Z)-tetracosatetraenoyl-CoA + sn-glycerol-3-phosphate => pmet_HMR_0539 in the cytosol. (arm), encoded by GPAM or GPAT3 or GPAT4 or GPAT2.
- 1.4172e-07 prot_Q9HCL2 + pmet_HMR_0539 => 1-acylglycerol-3P-9,12,15,18-tetraco + CoA in the cytosol. (No1), encoded by GPAM.
- 1.4172e-07 prot_Q53EU6 + pmet_HMR_0539 => 1-acylglycerol-3P-9,12,15,18-tetraco + CoA in the cytosol. (No2), encoded by GPAT3.
- 1.4172e-07 prot_Q86UL3 + pmet_HMR_0539 => 1-acylglycerol-3P-9,12,15,18-tetraco + CoA in the cytosol. (No3), encoded by GPAT4.
- 1.4172e-07 prot_Q6NUI2 + pmet_HMR_0539 => 1-acylglycerol-3P-9,12,15,18-tetraco + CoA in the cytosol. (No4), encoded by GPAT2.
- (6Z,9Z,12Z,15Z,18Z)-tetracosapentaenoyl-CoA + sn-glycerol-3-phosphate => pmet_HMR_0540 in the cytosol. (arm), encoded by GPAM or GPAT3 or GPAT4 or GPAT2.
- 1.4172e-07 prot_Q9HCL2 + pmet_HMR_0540 => 1-acylglycerol-3P-6,9,12,15,18-tetraco + CoA in the cytosol. (No1), encoded by GPAM.
- 1.4172e-07 prot_Q53EU6 + pmet_HMR_0540 => 1-acylglycerol-3P-6,9,12,15,18-tetraco + CoA in the cytosol. (No2), encoded by GPAT3.
- 1.4172e-07 prot_Q86UL3 + pmet_HMR_0540 => 1-acylglycerol-3P-6,9,12,15,18-tetraco + CoA in the cytosol. (No3), encoded by GPAT4.
- 1.4172e-07 prot_Q6NUI2 + pmet_HMR_0540 => 1-acylglycerol-3P-6,9,12,15,18-tetraco + CoA in the cytosol. (No4), encoded by GPAT2.
- (4Z,7Z,10Z,13Z,16Z)-docosapentaenoyl-CoA + sn-glycerol-3-phosphate => pmet_HMR_0541 in the cytosol. (arm), encoded by GPAM or GPAT3 or GPAT4 or GPAT2.
- 1.4172e-07 prot_Q9HCL2 + pmet_HMR_0541 => 1-acylglycerol-3P-4,7,10,13,16-docosa + CoA in the cytosol. (No1), encoded by GPAM.
- 1.4172e-07 prot_Q53EU6 + pmet_HMR_0541 => 1-acylglycerol-3P-4,7,10,13,16-docosa + CoA in the cytosol. (No2), encoded by GPAT3.
- 1.4172e-07 prot_Q86UL3 + pmet_HMR_0541 => 1-acylglycerol-3P-4,7,10,13,16-docosa + CoA in the cytosol. (No3), encoded by GPAT4.
- 1.4172e-07 prot_Q6NUI2 + pmet_HMR_0541 => 1-acylglycerol-3P-4,7,10,13,16-docosa + CoA in the cytosol. (No4), encoded by GPAT2.
- (11Z,14Z)-eicosadienoyl-CoA + sn-glycerol-3-phosphate => pmet_HMR_0542 in the cytosol. (arm), encoded by GPAM or GPAT3 or GPAT4 or GPAT2.
- 1.4172e-07 prot_Q9HCL2 + pmet_HMR_0542 => 1-acylglycerol-3P-11,14-eicosa + CoA in the cytosol. (No1), encoded by GPAM.
- 1.4172e-07 prot_Q53EU6 + pmet_HMR_0542 => 1-acylglycerol-3P-11,14-eicosa + CoA in the cytosol. (No2), encoded by GPAT3.
- 1.4172e-07 prot_Q86UL3 + pmet_HMR_0542 => 1-acylglycerol-3P-11,14-eicosa + CoA in the cytosol. (No3), encoded by GPAT4.
- 1.4172e-07 prot_Q6NUI2 + pmet_HMR_0542 => 1-acylglycerol-3P-11,14-eicosa + CoA in the cytosol. (No4), encoded by GPAT2.
- (13Z,16Z)-docosadienoyl-CoA + sn-glycerol-3-phosphate => pmet_HMR_0543 in the cytosol. (arm), encoded by GPAM or GPAT3 or GPAT4 or GPAT2.
- 1.4172e-07 prot_Q9HCL2 + pmet_HMR_0543 => 1-acylglycerol-3P-13,16-docosa + CoA in the cytosol. (No1), encoded by GPAM.
- 1.4172e-07 prot_Q53EU6 + pmet_HMR_0543 => 1-acylglycerol-3P-13,16-docosa + CoA in the cytosol. (No2), encoded by GPAT3.
- 1.4172e-07 prot_Q86UL3 + pmet_HMR_0543 => 1-acylglycerol-3P-13,16-docosa + CoA in the cytosol. (No3), encoded by GPAT4.
- 1.4172e-07 prot_Q6NUI2 + pmet_HMR_0543 => 1-acylglycerol-3P-13,16-docosa + CoA in the cytosol. (No4), encoded by GPAT2.
- 10,13,16-docosatrienoyl-CoA + sn-glycerol-3-phosphate => pmet_HMR_0544 in the cytosol. (arm), encoded by GPAM or GPAT3 or GPAT4 or GPAT2.
- 1.4172e-07 prot_Q9HCL2 + pmet_HMR_0544 => 1-acylglycerol-3P-10,13,16-docosa + CoA in the cytosol. (No1), encoded by GPAM.
- 1.4172e-07 prot_Q53EU6 + pmet_HMR_0544 => 1-acylglycerol-3P-10,13,16-docosa + CoA in the cytosol. (No2), encoded by GPAT3.
- 1.4172e-07 prot_Q86UL3 + pmet_HMR_0544 => 1-acylglycerol-3P-10,13,16-docosa + CoA in the cytosol. (No3), encoded by GPAT4.
- 1.4172e-07 prot_Q6NUI2 + pmet_HMR_0544 => 1-acylglycerol-3P-10,13,16-docosa + CoA in the cytosol. (No4), encoded by GPAT2.
- 1-acylglycerol-LD-TG1 pool + ATP + 7.7809e-07 prot_Q53H12 => ADP + H+ + 1-acylglycerol-3P pool in the cytosol. (No1), encoded by AGK.
- 1-acylglycerol-3P pool + acyl-CoA pool => pmet_HMR_0588 in the cytosol. (arm), encoded by ABHD5 or AGPAT4 or MBOAT2 or AGPAT5 or AGPAT3 or AGPAT2 or MBOAT1 or LCLAT1 or AGPAT1.
- pmet_HMR_0588 + 1.4172e-07 prot_Q8WTS1 => CoA + phosphatidate-LD-TAG pool in the cytosol. (No1), encoded by ABHD5.
- H2O + phosphatidate-LD-TAG pool => pmet_HMR_0596 in the cytosol. (arm), encoded by PLPP1 or LPIN2 or PLPPR2 or PLPPR4 or PLPPR3 or LPIN3 or LPIN1 or PLPP2 or PLPP5 or PLPP3 or PLPP4.
- 7.8468e-07 prot_O14494 + pmet_HMR_0596 => 1,2-diacylglycerol-LD-TAG pool + Pi in the cytosol. (No1), encoded by PLPP1.
- 7.8468e-07 prot_Q92539 + pmet_HMR_0596 => 1,2-diacylglycerol-LD-TAG pool + Pi in the cytosol. (No2), encoded by LPIN2.
- 7.8468e-07 prot_Q96GM1 + pmet_HMR_0596 => 1,2-diacylglycerol-LD-TAG pool + Pi in the cytosol. (No3), encoded by PLPPR2.
- 7.8468e-07 prot_Q7Z2D5 + pmet_HMR_0596 => 1,2-diacylglycerol-LD-TAG pool + Pi in the cytosol. (No4), encoded by PLPPR4.
- 7.8468e-07 prot_Q6T4P5 + pmet_HMR_0596 => 1,2-diacylglycerol-LD-TAG pool + Pi in the cytosol. (No5), encoded by PLPPR3.
- 7.8468e-07 prot_Q9BQK8 + pmet_HMR_0596 => 1,2-diacylglycerol-LD-TAG pool + Pi in the cytosol. (No6), encoded by LPIN3.
- 7.8468e-07 prot_Q14693 + pmet_HMR_0596 => 1,2-diacylglycerol-LD-TAG pool + Pi in the cytosol. (No7), encoded by LPIN1.
- 7.8468e-07 prot_O43688 + pmet_HMR_0596 => 1,2-diacylglycerol-LD-TAG pool + Pi in the cytosol. (No8), encoded by PLPP2.
- 7.8468e-07 prot_Q8NEB5 + pmet_HMR_0596 => 1,2-diacylglycerol-LD-TAG pool + Pi in the cytosol. (No9), encoded by PLPP5.
- 7.8468e-07 prot_O14495 + pmet_HMR_0596 => 1,2-diacylglycerol-LD-TAG pool + Pi in the cytosol. (No10), encoded by PLPP3.
- 7.8468e-07 prot_Q5VZY2 + pmet_HMR_0596 => 1,2-diacylglycerol-LD-TAG pool + Pi in the cytosol. (No11), encoded by PLPP4.
- pmet_HMR_0588 + 1.4172e-07 prot_Q9NRZ5 => CoA + phosphatidate-LD-TAG pool in the cytosol. (No2), encoded by AGPAT4.
- 1.4172e-07 prot_Q6ZWT7 + pmet_HMR_0588 => CoA + phosphatidate-LD-TAG pool in the cytosol. (No3), encoded by MBOAT2.
- pmet_HMR_0588 + 1.4172e-07 prot_Q9NUQ2 => CoA + phosphatidate-LD-TAG pool in the cytosol. (No4), encoded by AGPAT5.
- pmet_HMR_0588 + 1.4172e-07 prot_Q9NRZ7 => CoA + phosphatidate-LD-TAG pool in the cytosol. (No5), encoded by AGPAT3.
- pmet_HMR_0588 + 1.4172e-07 prot_O15120 => CoA + phosphatidate-LD-TAG pool in the cytosol. (No6), encoded by AGPAT2.
- 1.4172e-07 prot_Q6ZNC8 + pmet_HMR_0588 => CoA + phosphatidate-LD-TAG pool in the cytosol. (No7), encoded by MBOAT1.
- 1.4172e-07 prot_Q6UWP7 + pmet_HMR_0588 => CoA + phosphatidate-LD-TAG pool in the cytosol. (No8), encoded by LCLAT1.
- pmet_HMR_0588 + 1.4172e-07 prot_Q99943 => CoA + phosphatidate-LD-TAG pool in the cytosol. (No9), encoded by AGPAT1.
- 1-acylglycerol-LD-PC pool + ATP + 7.7809e-07 prot_Q53H12 => ADP + H+ + 1-acylglycerol-3P pool in the cytosol. (No1), encoded by AGK.
- 1-acylglycerol-LD-PE pool + ATP + 7.7809e-07 prot_Q53H12 => ADP + H+ + 1-acylglycerol-3P pool in the cytosol. (No1), encoded by AGK.
- 1-acylglycerol-LD-PS pool + ATP + 7.7809e-07 prot_Q53H12 => ADP + H+ + 1-acylglycerol-3P pool in the cytosol. (No1), encoded by AGK.
- 1-acylglycerol-LD-PI pool + ATP + 7.7809e-07 prot_Q53H12 => ADP + H+ + 1-acylglycerol-3P pool in the cytosol. (No1), encoded by AGK.
- 1-acylglycerol-LD-SM pool + ATP + 7.7809e-07 prot_Q53H12 => ADP + H+ + 1-acylglycerol-3P pool in the cytosol. (No1), encoded by AGK.
- ethanolamine-phosphate + H2O + 0.0086806 prot_Q8TBG4 => acetaldehyde + H+ + NH3 + Pi in the cytosol. (No1), encoded by ETNPPL.
- H2O + PC-LD pool => pmet_HMR_5254 in the lysosome. (arm), encoded by PLA2G10 or PLA2G3 or PLA2G4C or PLA2G4A or PLA2G2D or PLA2G12A or PLA2G5 or PLA2G12B or PLA2G2F or PLA2G4D or PLB1 or PLA2G4F or JMJD7-PLA2G4B or PLA2G1B or PLAAT3 or PLA2G6 or PLA2G2C or PLA2G4E or PLA2G2A or PLA2G2E or PLA2G4B.
- 6.4152e-06 prot_O15496 [cytosol] + pmet_HMR_5254 [lysosome] => 2-lysolecithin pool [lysosome] + H+ [lysosome] + fatty acid pool [lysosome]. (No1), encoded by PLA2G10.
- 6.4152e-06 prot_Q9NZ20 [cytosol] + pmet_HMR_5254 [lysosome] => 2-lysolecithin pool [lysosome] + H+ [lysosome] + fatty acid pool [lysosome]. (No2), encoded by PLA2G3.
- 6.4152e-06 prot_Q9UP65 [cytosol] + pmet_HMR_5254 [lysosome] => 2-lysolecithin pool [lysosome] + H+ [lysosome] + fatty acid pool [lysosome]. (No3), encoded by PLA2G4C.
- 6.4152e-06 prot_P47712 [cytosol] + pmet_HMR_5254 [lysosome] => 2-lysolecithin pool [lysosome] + H+ [lysosome] + fatty acid pool [lysosome]. (No4), encoded by PLA2G4A.
- 6.4152e-06 prot_Q9UNK4 [cytosol] + pmet_HMR_5254 [lysosome] => 2-lysolecithin pool [lysosome] + H+ [lysosome] + fatty acid pool [lysosome]. (No5), encoded by PLA2G2D.
- 6.4152e-06 prot_Q9BZM1 [cytosol] + pmet_HMR_5254 [lysosome] => 2-lysolecithin pool [lysosome] + H+ [lysosome] + fatty acid pool [lysosome]. (No6), encoded by PLA2G12A.
- 6.4152e-06 prot_P39877 [cytosol] + pmet_HMR_5254 [lysosome] => 2-lysolecithin pool [lysosome] + H+ [lysosome] + fatty acid pool [lysosome]. (No7), encoded by PLA2G5.
- 4.2735e-08 prot_Q9BX93 [cytosol] + pmet_HMR_5254 [lysosome] => 2-lysolecithin pool [lysosome] + H+ [lysosome] + fatty acid pool [lysosome]. (No8), encoded by PLA2G12B.
- 6.4152e-06 prot_Q9BZM2 [cytosol] + pmet_HMR_5254 [lysosome] => 2-lysolecithin pool [lysosome] + H+ [lysosome] + fatty acid pool [lysosome]. (No9), encoded by PLA2G2F.
- 6.4152e-06 prot_Q86XP0 [cytosol] + pmet_HMR_5254 [lysosome] => 2-lysolecithin pool [lysosome] + H+ [lysosome] + fatty acid pool [lysosome]. (No10), encoded by PLA2G4D.
- 6.4152e-06 prot_Q6P1J6 [cytosol] + pmet_HMR_5254 [lysosome] => 2-lysolecithin pool [lysosome] + H+ [lysosome] + fatty acid pool [lysosome]. (No11), encoded by PLB1.
- 6.4152e-06 prot_Q68DD2 [cytosol] + pmet_HMR_5254 [lysosome] => 2-lysolecithin pool [lysosome] + H+ [lysosome] + fatty acid pool [lysosome]. (No12), encoded by PLA2G4F.
- 6.4152e-06 prot_P04054 [cytosol] + pmet_HMR_5254 [lysosome] => 2-lysolecithin pool [lysosome] + H+ [lysosome] + fatty acid pool [lysosome]. (No13), encoded by PLA2G1B.
- 0.00025253 prot_P53816 [cytosol] + pmet_HMR_5254 [lysosome] => 2-lysolecithin pool [lysosome] + H+ [lysosome] + fatty acid pool [lysosome]. (No14), encoded by PLAAT3.
- 6.4152e-06 prot_O60733 [cytosol] + pmet_HMR_5254 [lysosome] => 2-lysolecithin pool [lysosome] + H+ [lysosome] + fatty acid pool [lysosome]. (No15), encoded by PLA2G6.
- 4.2735e-08 prot_Q5R387 [cytosol] + pmet_HMR_5254 [lysosome] => 2-lysolecithin pool [lysosome] + H+ [lysosome] + fatty acid pool [lysosome]. (No16), encoded by PLA2G2C.
- 6.4152e-06 prot_Q3MJ16 [cytosol] + pmet_HMR_5254 [lysosome] => 2-lysolecithin pool [lysosome] + H+ [lysosome] + fatty acid pool [lysosome]. (No17), encoded by PLA2G4E.
- 6.4152e-06 prot_P14555 [cytosol] + pmet_HMR_5254 [lysosome] => 2-lysolecithin pool [lysosome] + H+ [lysosome] + fatty acid pool [lysosome]. (No18), encoded by PLA2G2A.
- 6.4152e-06 prot_Q9NZK7 [cytosol] + pmet_HMR_5254 [lysosome] => 2-lysolecithin pool [lysosome] + H+ [lysosome] + fatty acid pool [lysosome]. (No19), encoded by PLA2G2E.
- 6.4152e-06 prot_P0C869 [cytosol] + pmet_HMR_5254 [lysosome] => 2-lysolecithin pool [lysosome] + H+ [lysosome] + fatty acid pool [lysosome]. (No20), encoded by PLA2G4B.
- 1-alkyl-2-acylglycerol + CDP-ethanolamine => pmet_HMR_7599 in the cytosol. (arm), encoded by CEPT1 or SELENOI.
- pmet_HMR_7599 + 0.00017921 prot_Q9Y6K0 => 1-alkyl-2-acylglycerophosphoethanolamine + CMP + H+ in the cytosol. (No1), encoded by CEPT1.
- pmet_HMR_7599 + 0.00017921 prot_Q9C0D9 => 1-alkyl-2-acylglycerophosphoethanolamine + CMP + H+ in the cytosol. (No2), encoded by SELENOI.
- glyceraldehyde + H+ + NADPH => pmet_HMR_0453 in the cytosol. (arm), encoded by AKR1B1 or AKR1A1 or ADH6 or ADH1A or ADH7 or ADH1B or ADH5 or AKR1B10 or ADH4 or ADH1C.
- 1.9425e-06 prot_P15121 + pmet_HMR_0453 => glycerol + NADP+ in the cytosol. (No1), encoded by AKR1B1.
- glycerol + NADP+ => pmet_HMR_0453_REV in the cytosol. (reversible) (arm), encoded by AKR1B1 or AKR1A1 or ADH6 or ADH1A or ADH7 or ADH1B or ADH5 or AKR1B10 or ADH4 or ADH1C.
- 1.9425e-06 prot_P15121 + pmet_HMR_0453_REV => glyceraldehyde + H+ + NADPH in the cytosol. (reversible) (No1), encoded by AKR1B1.
- glyceraldehyde + H2O + NAD+ => pmet_HMR_0456 in the cytosol. (arm), encoded by ALDH3A2 or ALDH2 or ALDH1B1 or ALDH9A1 or ALDH7A1.
- 7.9365e-05 prot_P51648 + pmet_HMR_0456 => glycerate + 2 H+ + NADH in the cytosol. (No1), encoded by ALDH3A2.
- 7.9365e-05 prot_P05091 + pmet_HMR_0456 => glycerate + 2 H+ + NADH in the cytosol. (No2), encoded by ALDH2.
- 7.9365e-05 prot_P30837 + pmet_HMR_0456 => glycerate + 2 H+ + NADH in the cytosol. (No3), encoded by ALDH1B1.
- 1.3959e-06 prot_P49189 + pmet_HMR_0456 => glycerate + 2 H+ + NADH in the cytosol. (No4), encoded by ALDH9A1.
- 1.3959e-06 prot_P49419 + pmet_HMR_0456 => glycerate + 2 H+ + NADH in the cytosol. (No5), encoded by ALDH7A1.
- 0.0098155 prot_P14550 + pmet_HMR_0453_REV => glyceraldehyde + H+ + NADPH in the cytosol. (reversible) (No2), encoded by AKR1A1.
- 7.9821e-06 prot_P28332 + pmet_HMR_0453_REV => glyceraldehyde + H+ + NADPH in the cytosol. (reversible) (No3), encoded by ADH6.
- 7.9821e-06 prot_P07327 + pmet_HMR_0453_REV => glyceraldehyde + H+ + NADPH in the cytosol. (reversible) (No4), encoded by ADH1A.
- 7.9821e-06 prot_P40394 + pmet_HMR_0453_REV => glyceraldehyde + H+ + NADPH in the cytosol. (reversible) (No5), encoded by ADH7.
- 7.9821e-06 prot_P00325 + pmet_HMR_0453_REV => glyceraldehyde + H+ + NADPH in the cytosol. (reversible) (No6), encoded by ADH1B.
- 3.858e-09 prot_P11766 + pmet_HMR_0453_REV => glyceraldehyde + H+ + NADPH in the cytosol. (reversible) (No7), encoded by ADH5.
- 1.1067e-06 prot_O60218 + pmet_HMR_0453_REV => glyceraldehyde + H+ + NADPH in the cytosol. (reversible) (No8), encoded by AKR1B10.
- 7.9821e-06 prot_P08319 + pmet_HMR_0453_REV => glyceraldehyde + H+ + NADPH in the cytosol. (reversible) (No9), encoded by ADH4.
- 7.9821e-06 prot_P00326 + pmet_HMR_0453_REV => glyceraldehyde + H+ + NADPH in the cytosol. (reversible) (No10), encoded by ADH1C.
- 2.924e-05 prot_P14550 + pmet_HMR_0453 => glycerol + NADP+ in the cytosol. (No2), encoded by AKR1A1.
- 7.9821e-06 prot_P28332 + pmet_HMR_0453 => glycerol + NADP+ in the cytosol. (No3), encoded by ADH6.
- 7.9821e-06 prot_P07327 + pmet_HMR_0453 => glycerol + NADP+ in the cytosol. (No4), encoded by ADH1A.
- 7.9821e-06 prot_P40394 + pmet_HMR_0453 => glycerol + NADP+ in the cytosol. (No5), encoded by ADH7.
- 7.9821e-06 prot_P00325 + pmet_HMR_0453 => glycerol + NADP+ in the cytosol. (No6), encoded by ADH1B.
- 3.858e-09 prot_P11766 + pmet_HMR_0453 => glycerol + NADP+ in the cytosol. (No7), encoded by ADH5.
- 1.5518e-06 prot_O60218 + pmet_HMR_0453 => glycerol + NADP+ in the cytosol. (No8), encoded by AKR1B10.
- 7.9821e-06 prot_P08319 + pmet_HMR_0453 => glycerol + NADP+ in the cytosol. (No9), encoded by ADH4.
- 7.9821e-06 prot_P00326 + pmet_HMR_0453 => glycerol + NADP+ in the cytosol. (No10), encoded by ADH1C.
- DHAP + H2O => pmet_HMR_4390 in the extracellular. (arm), encoded by ALPL or ALPP or ALPG or ALPI.
- pmet_HMR_4390 [extracellular] + 2.8607e-07 prot_P05186 [cytosol] => glycerone [extracellular] + Pi [extracellular]. (No1), encoded by ALPL.
- glycerone + Pi => pmet_HMR_4390_REV in the extracellular. (reversible) (arm), encoded by ALPL or ALPP or ALPG or ALPI.
- 2.8607e-07 prot_P05186 [cytosol] + pmet_HMR_4390_REV [extracellular] => DHAP [extracellular] + H2O [extracellular]. (reversible) (No1), encoded by ALPL.
- 2.8607e-07 prot_P05187 [cytosol] + pmet_HMR_4390_REV [extracellular] => DHAP [extracellular] + H2O [extracellular]. (reversible) (No2), encoded by ALPP.
- 2.8607e-07 prot_P10696 [cytosol] + pmet_HMR_4390_REV [extracellular] => DHAP [extracellular] + H2O [extracellular]. (reversible) (No3), encoded by ALPG.
- 2.8607e-07 prot_P09923 [cytosol] + pmet_HMR_4390_REV [extracellular] => DHAP [extracellular] + H2O [extracellular]. (reversible) (No4), encoded by ALPI.
- pmet_HMR_4390 [extracellular] + 2.8607e-07 prot_P05187 [cytosol] => glycerone [extracellular] + Pi [extracellular]. (No2), encoded by ALPP.
- pmet_HMR_4390 [extracellular] + 2.8607e-07 prot_P10696 [cytosol] => glycerone [extracellular] + Pi [extracellular]. (No3), encoded by ALPG.
- pmet_HMR_4390 [extracellular] + 2.8607e-07 prot_P09923 [cytosol] => glycerone [extracellular] + Pi [extracellular]. (No4), encoded by ALPI.